L-cysteine biosynthesis in Limosa lapponica baueri

Class: Amino-acid biosynthesis. Proteins placed by automatic annotation (unreviewed entries).

Sub-pathway: L-cysteine from L-homocysteine and L-serine
Step 1 of 2: cystathionine beta-synthase (EC 4.2.1.22). Genes: llap_7929 (A0A2I0U6P7)
  L-homocysteine + L-serine = L,L-cystathionine + H2O [RHEA:10112]
